A KEGG organism pathway
Organism: Morganella morganii (Prokaryotes > Bacteria > Enterobacteria > Morganella)
The steps and any description are KEGG's general ones. This genome's genes are matched to them by orthology.

Reaction sequence 1
(1) beta-D-Glucose 6-phosphate => D-Glucono-1,5-lactone 6-phosphate. beta-D-Glucose 6-phosphate + NADP+ <=> D-Glucono-1,5-lactone 6-phosphate + NADPH + H+ (R02736, EC 1.1.1.363, 1.1.1.49). Catalysed by glucose-6-phosphate 1-dehydrogenase: MU9_2067. Alternatively: beta-D-Glucose 6-phosphate + NAD+ <=> D-Glucono-1,5-lactone 6-phosphate + NADH + H+ (R10907, EC 1.1.1.363). Catalysed by glucose-6-phosphate 1-dehydrogenase: MU9_2067.
(2) D-Glucono-1,5-lactone 6-phosphate => 6-Phospho-D-gluconate. D-Glucono-1,5-lactone 6-phosphate + H2O <=> 6-Phospho-D-gluconate (R02035, EC 3.1.1.31). Catalysed by 6-phosphogluconolactonase: MU9_1421.
(3) 6-Phospho-D-gluconate => D-Ribulose 5-phosphate. 6-Phospho-D-gluconate + NADP+ <=> D-Ribulose 5-phosphate + CO2 + NADPH + H+ (R01528, EC 1.1.1.44). Catalysed by 6-phosphogluconate dehydrogenase: MU9_1477. Alternatively: 6-Phospho-D-gluconate + NAD+ <=> D-Ribulose 5-phosphate + CO2 + NADH + H+ (R10221, EC 1.1.1.343). Catalysed by 6-phosphogluconate dehydrogenase: MU9_1477.
(4) D-Ribulose 5-phosphate <=> D-Xylulose 5-phosphate (R01529, EC 5.1.3.1). Catalysed by ribulose-phosphate 3-epimerase: MU9_405.
(5) From the product of step 3: D-Ribulose 5-phosphate <=> D-Ribose 5-phosphate. D-Ribose 5-phosphate <=> D-Ribulose 5-phosphate (R01056, EC 5.3.1.6). Catalysed by ribose 5-phosphate isomerase A: MU9_3027.
(6) D-Ribose 5-phosphate + D-Xylulose 5-phosphate <=> Sedoheptulose 7-phosphate + D-Glyceraldehyde 3-phosphate. Sedoheptulose 7-phosphate + D-Glyceraldehyde 3-phosphate <=> D-Ribose 5-phosphate + D-Xylulose 5-phosphate (R01641, EC 2.2.1.1). Catalysed by transketolase: MU9_1171.
(7) Sedoheptulose 7-phosphate + D-Glyceraldehyde 3-phosphate <=> D-Erythrose 4-phosphate + D-Fructose 6-phosphate (R08575, EC 2.2.1.2). Catalysed by transaldolase: MU9_840.
(8) D-Erythrose 4-phosphate + D-Xylulose 5-phosphate <=> D-Fructose 6-phosphate + D-Glyceraldehyde 3-phosphate. D-Fructose 6-phosphate + D-Glyceraldehyde 3-phosphate <=> D-Erythrose 4-phosphate + D-Xylulose 5-phosphate (R01067, EC 2.2.1.1). Catalysed by transketolase: MU9_1171.
(9) D-Fructose 6-phosphate <=> alpha-D-Glucose 6-phosphate. alpha-D-Glucose 6-phosphate <=> D-Fructose 6-phosphate (R13199, EC 5.3.1.9). Catalysed by glucose-6-phosphate isomerase: MU9_724.
(10) alpha-D-Glucose 6-phosphate <=> beta-D-Glucose 6-phosphate (R02739, EC 5.3.1.9). Catalysed by glucose-6-phosphate isomerase: MU9_724.

Reaction sequence 2
(1) beta-D-Glucose 6-phosphate => D-Glucono-1,5-lactone 6-phosphate. Reaction R02736 (MU9_2067), as in step 1 of reaction sequence 1.
(2) D-Glucono-1,5-lactone 6-phosphate => 6-Phospho-D-gluconate. Reaction R02035 (MU9_1421), as in step 2 of reaction sequence 1.
(3) 6-Phospho-D-gluconate => 2-Dehydro-3-deoxy-6-phospho-D-gluconate. 6-Phospho-D-gluconate <=> 2-Dehydro-3-deoxy-6-phospho-D-gluconate + H2O (R02036, EC 4.2.1.12). Catalysed by phosphogluconate dehydratase: MU9_719.
(4) 2-Dehydro-3-deoxy-6-phospho-D-gluconate <=> D-Glyceraldehyde 3-phosphate + Pyruvate (R05605, EC 4.1.2.14). Catalysed by 2-dehydro-3-deoxyphosphogluconate aldolase / (4S)-4-hydroxy-2-oxoglutarate aldolase: MU9_375, MU9_718.

Reaction sequence 3 (genes listed for only part of it)
(1) D-Ribulose 5-phosphate + Formaldehyde <=> D-arabino-Hex-3-ulose 6-phosphate. Reaction R05338. No gene is listed for this step.
(2) D-arabino-Hex-3-ulose 6-phosphate <=> D-Fructose 6-phosphate. Reaction R05339. No gene is listed for this step.
(3) D-Fructose 6-phosphate => D-Fructose 1,6-bisphosphate. ATP + D-Fructose 6-phosphate <=> ADP + D-Fructose 1,6-bisphosphate (R00756, EC 2.7.1.11). Catalysed by 6-phosphofructokinase 1: MU9_571.
(4) D-Fructose 1,6-bisphosphate <=> D-Glyceraldehyde 3-phosphate. D-Fructose 1,6-bisphosphate <=> Glycerone phosphate + D-Glyceraldehyde 3-phosphate (R01068, EC 4.1.2.13). Catalysed by fructose-bisphosphate aldolase, class II: MU9_92, MU9_1175; fructose-bisphosphate aldolase, class I: MU9_2518.

Further reactions
- D-Ribose 5-phosphate <=> 5-Phospho-alpha-D-ribose 1-diphosphate. ATP + D-Ribose 5-phosphate <=> AMP + 5-Phospho-alpha-D-ribose 1-diphosphate (R01049, EC 2.7.6.1). Catalysed by ribose-phosphate pyrophosphokinase: MU9_1987.
- 2-Dehydro-3-deoxy-D-gluconate => 2-Dehydro-3-deoxy-6-phospho-D-gluconate. ATP + 2-Dehydro-3-deoxy-D-gluconate <=> ADP + 2-Dehydro-3-deoxy-6-phospho-D-gluconate (R01541, EC 2.7.1.45). Catalysed by 2-dehydro-3-deoxygluconokinase: MU9_376.
- D-Fructose 1,6-bisphosphate => D-Fructose 6-phosphate. D-Fructose 1,6-bisphosphate + H2O <=> D-Fructose 6-phosphate + Orthophosphate (R00762, EC 3.1.3.11). Catalysed by fructose-1,6-bisphosphatase I: MU9_194.
- alpha-D-Glucose 6-phosphate <=> beta-D-Fructose 6-phosphate (R02740, EC 5.3.1.9). Catalysed by glucose-6-phosphate isomerase: MU9_724.
- D-Gluconic acid => 6-Phospho-D-gluconate. ATP + D-Gluconic acid <=> ADP + 6-Phospho-D-gluconate (R01737, EC 2.7.1.12). Catalysed by gluconokinase: MU9_6.
- D-Gluconic acid <=> 2-Keto-D-gluconic acid. D-Gluconic acid + NADP+ <=> 2-Keto-D-gluconic acid + NADPH + H+ (R01739, EC 1.1.1.215). Catalysed by glyoxylate/hydroxypyruvate/2-ketogluconate reductase: MU9_2974.
- D-Ribose <=> D-Ribose 5-phosphate. ATP + D-Ribose <=> ADP + D-Ribose 5-phosphate (R01051, EC 2.7.1.15). Catalysed by ribokinase: MU9_454.
- alpha-D-Ribose 1-phosphate <=> D-Ribose 5-phosphate (R01057, EC 5.4.2.2, 5.4.2.7). Catalysed by phosphoglucomutase: MU9_1375; phosphopentomutase: MU9_796.
- 2-Deoxy-D-ribose 1-phosphate <=> 2-Deoxy-D-ribose 5-phosphate (R02749, EC 5.4.2.7). Catalysed by phosphopentomutase: MU9_796.
- 2-Deoxy-D-ribose 5-phosphate <=> D-Glyceraldehyde 3-phosphate. 2-Deoxy-D-ribose 5-phosphate <=> D-Glyceraldehyde 3-phosphate + Acetaldehyde (R01066, EC 4.1.2.4). Catalysed by deoxyribose-phosphate aldolase: MU9_794.
- Deoxyribose <=> 2-Deoxy-D-ribose 5-phosphate. 2-Deoxy-D-ribose 5-phosphate + ADP <=> Deoxyribose + ATP (R02750, EC 2.7.1.15). Catalysed by ribokinase: MU9_454.

This pathway is Pentose phosphate pathway - Morganella morganii.
KEGG pathway mmk00030
Class: Metabolism > Carbohydrate metabolism

The pentose phosphate pathway is a process of glucose turnover that produces NADPH as reducing equivalents and pentoses as essential parts of nucleotides. There are two different phases in the pathway. One is irreversible oxidative phase in which glucose-6P is converted to ribulose-5P by oxidative decarboxylation, and NADPH is generated. The other is reversible non-oxidative phase in which phosphorylated sugars are interconverted to generate xylulose-5P, ribulose-5P, and ribose-5P. Phosphoribosyl pyrophosphate (PRPP) formed from ribose-5P is an activated compound used in the biosynthesis of histidine and purine/pyrimidine nucleotides. This pathway map also shows the Entner-Doudoroff pathway where 6-P-gluconate is dehydrated and then cleaved into pyruvate and glyceraldehyde-3P.

Modules complete in this genome
- Glucuronate degradation, glucuronate => pyruvate + glyceraldehyde-3P (M00061)
- Pentose phosphate pathway (Pentose phosphate cycle) (M00004)
- PRPP biosynthesis, ribose-5P => PRPP (M00005)
- Pentose phosphate pathway, oxidative phase, glucose-6P => ribulose-5P (M00006)
- Pentose phosphate pathway, non-oxidative phase, fructose-6P => ribose-5P (M00007)
- Entner-Doudoroff pathway, glucose-6P => glyceraldehyde-3P + pyruvate (M00008)
